Citrate cycle (TCA cycle) - Metabacillus sp. B2-18
KEGG pathway mebz00020
Organism: Metabacillus sp. B2-18 (Prokaryotes > Bacteria > Bacilli > Metabacillus)
The steps and any description are KEGG's general ones. This genome's genes are matched to them by orthology.
Class: Metabolism > Carbohydrate metabolism

The citrate cycle (TCA cycle, Krebs cycle) is an important aerobic pathway for the final steps of the oxidation of carbohydrates and fatty acids. The cycle starts with acetyl-CoA, the activated form of acetate, derived from glycolysis and pyruvate oxidation for carbohydrates and from beta oxidation of fatty acids. The two-carbon acetyl group in acetyl-CoA is transferred to the four-carbon compound of oxaloacetate to form the six-carbon compound of citrate. In a series of reactions two carbons in citrate are oxidized to CO2 and the reaction pathway supplies NADH for use in the oxidative phosphorylation and other metabolic processes. The pathway also supplies important precursor metabolites including 2-oxoglutarate. At the end of the cycle the remaining four-carbon part is transformed back to oxaloacetate. According to the genome sequence data, many organisms seem to lack genes for the full cycle, but contain genes for specific segments.

Citrate cycle (TCA cycle, Krebs cycle) (module M00009, complete in this genome)
1. Acetyl-CoA + Oxaloacetate <=> Citrate. Citrate + CoA <=> Acetyl-CoA + H2O + Oxaloacetate (R00351, EC 2.3.3.5). Catalysed by 2-methylcitrate synthase: citZ (LPC09_18815).
2. Citrate <=> Isocitrate. Citrate <=> cis-Aconitate + H2O (R01325, EC 4.2.1.3). Catalysed by aconitate hydratase A / 2-methylisocitrate dehydratase: acnA (LPC09_10680). Then: Isocitrate <=> cis-Aconitate + H2O (R01900, EC 4.2.1.3). Catalysed by aconitate hydratase A / 2-methylisocitrate dehydratase: acnA. Alternatively: Citrate <=> Isocitrate (R01324, EC 4.2.1.3). Catalysed by aconitate hydratase A / 2-methylisocitrate dehydratase: acnA.
3. Isocitrate => 2-Oxoglutarate. Isocitrate + NADP+ <=> Oxalosuccinate + NADPH + H+ (R01899, EC 1.1.1.42). Catalysed by isocitrate dehydrogenase: icd (LPC09_18810). Then: Oxalosuccinate <=> 2-Oxoglutarate + CO2 (R00268, EC 1.1.1.42). Catalysed by isocitrate dehydrogenase: icd. Alternatively: Isocitrate + NADP+ <=> 2-Oxoglutarate + CO2 + NADPH + H+ (R00267, EC 1.1.1.42). Catalysed by isocitrate dehydrogenase: icd.
4. 2-Oxoglutarate + Enzyme N6-(lipoyl)lysine => [Dihydrolipoyllysine-residue succinyltransferase] S-succinyldihydrolipoyllysine. 2-Oxoglutarate + Thiamin diphosphate <=> 3-Carboxy-1-hydroxypropyl-ThPP + CO2 (R00621, EC 1.2.4.2). Catalysed by 2-oxoglutarate dehydrogenase E1 component: sucA (LPC09_15175). Then: 3-Carboxy-1-hydroxypropyl-ThPP + Enzyme N6-(lipoyl)lysine <=> [Dihydrolipoyllysine-residue succinyltransferase] S-succinyldihydrolipoyllysine + Thiamin diphosphate (R03316, EC 1.2.4.2). Catalysed by 2-oxoglutarate dehydrogenase E1 component: sucA. Alternatively: 2-Oxoglutarate + Enzyme N6-(lipoyl)lysine <=> [Dihydrolipoyllysine-residue succinyltransferase] S-succinyldihydrolipoyllysine + CO2 (R01700, EC 1.2.4.2). Catalysed by 2-oxoglutarate dehydrogenase E1 component: sucA.
5. [Dihydrolipoyllysine-residue succinyltransferase] S-succinyldihydrolipoyllysine <=> Succinyl-CoA + Enzyme N6-(dihydrolipoyl)lysine. Succinyl-CoA + Enzyme N6-(dihydrolipoyl)lysine <=> CoA + [Dihydrolipoyllysine-residue succinyltransferase] S-succinyldihydrolipoyllysine (R02570, EC 2.3.1.61). Catalysed by 2-oxoglutarate dehydrogenase E2 component (dihydrolipoamide succinyltransferase): odhB (LPC09_15170).
6. Enzyme N6-(dihydrolipoyl)lysine <=> Enzyme N6-(lipoyl)lysine. Enzyme N6-(dihydrolipoyl)lysine + NAD+ <=> Enzyme N6-(lipoyl)lysine + NADH + H+ (R07618, EC 1.8.1.4). Catalysed by dihydrolipoyl dehydrogenase: lpdA (LPC09_08800), lpdA (LPC09_16855).
  Alternative to steps 4-5: 2-Oxoglutarate <=> Succinyl-CoA. 2 Reduced ferredoxin + Succinyl-CoA + CO2 + 2 H+ <=> 2 Oxidized ferredoxin + 2-Oxoglutarate + CoA (R01197, EC 1.2.7.11, 1.2.7.3). Catalysed by 2-oxoglutarate/2-oxoacid ferredoxin oxidoreductase subunit alpha: LPC09_10090; 2-oxoglutarate/2-oxoacid ferredoxin oxidoreductase subunit beta: LPC09_10095.
7. Succinyl-CoA <=> Succinate. ATP + Succinate + CoA <=> ADP + Orthophosphate + Succinyl-CoA (R00405, EC 6.2.1.5). Catalysed by succinyl-CoA synthetase alpha subunit: sucD (LPC09_09620); succinyl-CoA synthetase beta subunit: sucC (LPC09_09615).
8. Succinate <=> Fumarate. Quinone + Succinate <=> Hydroquinone + Fumarate (R02164, EC 1.3.5.1). Catalysed by succinate dehydrogenase flavoprotein subunit: sdhA (LPC09_18575); succinate dehydrogenase iron-sulfur subunit: sdhB (LPC09_18570); succinate dehydrogenase cytochrome b subunit: LPC09_18580.
9. Fumarate <=> (S)-Malate. (S)-Malate <=> Fumarate + H2O (R01082, EC 4.2.1.2). Catalysed by fumarate hydratase, class I: LPC09_02610; fumarate hydratase, class II: fumC (LPC09_21110).
10. (S)-Malate => Oxaloacetate. (S)-Malate + NAD+ <=> Oxaloacetate + NADH + H+ (R00342, EC 1.1.1.37). Catalysed by malate dehydrogenase: mdh (LPC09_18805). Alternatively: (S)-Malate + Quinone <=> Oxaloacetate + Hydroquinone (R00361, EC 1.1.5.4). Catalysed by malate dehydrogenase (quinone): LPC09_21625.

Pyruvate oxidation, pyruvate => acetyl-CoA (module M00307, complete in this genome)
1. Pyruvate + Thiamin diphosphate => 2-(alpha-Hydroxyethyl)thiamine diphosphate. Pyruvate + Thiamin diphosphate <=> 2-(alpha-Hydroxyethyl)thiamine diphosphate + CO2 (R00014, EC 1.2.4.1). Catalysed by pyruvate dehydrogenase E1 component subunit alpha: pdhA (LPC09_08785); pyruvate dehydrogenase E1 component subunit beta: LPC09_08790.
2. 2-(alpha-Hydroxyethyl)thiamine diphosphate + Enzyme N6-(lipoyl)lysine <=> [Dihydrolipoyllysine-residue acetyltransferase] S-acetyldihydrolipoyllysine + Thiamin diphosphate (R03270, EC 1.2.4.1). Catalysed by pyruvate dehydrogenase E1 component subunit alpha: pdhA; pyruvate dehydrogenase E1 component subunit beta: LPC09_08790.
3. [Dihydrolipoyllysine-residue acetyltransferase] S-acetyldihydrolipoyllysine <=> Acetyl-CoA + Enzyme N6-(dihydrolipoyl)lysine. Acetyl-CoA + Enzyme N6-(dihydrolipoyl)lysine <=> CoA + [Dihydrolipoyllysine-residue acetyltransferase] S-acetyldihydrolipoyllysine (R02569, EC 2.3.1.12). Catalysed by pyruvate dehydrogenase E2 component (dihydrolipoyllysine-residue acetyltransferase): LPC09_08795.
  Alternative to steps 1-3: Pyruvate => Acetyl-CoA. Pyruvate + CoA + NAD+ <=> Acetyl-CoA + CO2 + NADH + H+ (R00209, EC 1.2.1.104). Catalysed by pyruvate dehydrogenase E1 component subunit alpha: pdhA; pyruvate dehydrogenase E1 component subunit beta: LPC09_08790; dihydrolipoyl dehydrogenase: lpdA; pyruvate dehydrogenase E2 component (dihydrolipoyllysine-residue acetyltransferase): LPC09_08795. Alternatively: 2 Reduced ferredoxin + Acetyl-CoA + CO2 + 2 H+ <=> 2 Oxidized ferredoxin + Pyruvate + CoA (R01196, EC 1.2.7.11). Catalysed by 2-oxoglutarate/2-oxoacid ferredoxin oxidoreductase subunit alpha: LPC09_10090; 2-oxoglutarate/2-oxoacid ferredoxin oxidoreductase subunit beta: LPC09_10095.
4. Enzyme N6-(dihydrolipoyl)lysine <=> Enzyme N6-(lipoyl)lysine. Reaction R07618 (lpdA), as in step 6 of module M00009.

Further reactions
  Oxaloacetate => Phosphoenolpyruvate. ATP + Oxaloacetate <=> ADP + Phosphoenolpyruvate + CO2 (R00341, EC 4.1.1.49). Catalysed by phosphoenolpyruvate carboxykinase (ATP): pckA (LPC09_19435).
  Pyruvate => Oxaloacetate. ATP + Pyruvate + HCO3- <=> ADP + Orthophosphate + Oxaloacetate (R00344, EC 6.4.1.1). Catalysed by pyruvate carboxylase: pyc (LPC09_08925).

Compounds on the reference map, across all species
Pyruvate; Acetyl-CoA; 2-Oxoglutarate; Oxaloacetate; Succinate; Thiamin diphosphate; Phosphoenolpyruvate; Succinyl-CoA; Fumarate; (S)-Malate; Citrate; Isocitrate; cis-Aconitate; 2-(alpha-Hydroxyethyl)thiamine diphosphate; Oxalosuccinate; 3-Carboxy-1-hydroxypropyl-ThPP; Enzyme N6-(lipoyl)lysine; Enzyme N6-(dihydrolipoyl)lysine; [Dihydrolipoyllysine-residue succinyltransferase] S-succinyldihydrolipoyllysine; [Dihydrolipoyllysine-residue acetyltransferase] S-acetyldihydrolipoyllysine

Modules complete in this genome
  Citrate cycle, first carbon oxidation, oxaloacetate => 2-oxoglutarate (M00010)
  Citrate cycle, second carbon oxidation, 2-oxoglutarate => oxaloacetate (M00011)
  Gluconeogenesis, oxaloacetate => fructose-6P (M00003)
  Citrate cycle (TCA cycle, Krebs cycle) (M00009)
  Pyruvate oxidation, pyruvate => acetyl-CoA (M00307)

Related pathways
  Glycolysis / Gluconeogenesis; Ascorbate and aldarate metabolism; Fatty acid biosynthesis; Fatty acid degradation; Oxidative phosphorylation; Arginine biosynthesis; Alanine, aspartate and glutamate metabolism; Valine, leucine and isoleucine degradation; Tyrosine metabolism; D-Amino acid metabolism; Glyoxylate and dicarboxylate metabolism
